Protoporphyrin-IX biosynthesis in Fuscovulum blasticum DSM 2131

Class: Porphyrin-containing compound metabolism. Proteins placed by automatic annotation (unreviewed entries).

Sub-pathway: 5-aminolevulinate from glycine
Step 1 of 1: 5-aminolevulinate synthase (EC 2.3.1.37). Genes: hemA (C5F44_15920, A0A2T4J502), hemA (C5F44_12095, A0A2T4J7I9)
  succinyl-CoA + glycine + H(+) = 5-aminolevulinate + CO2 + CoA [RHEA:12921]

Sub-pathway: coproporphyrinogen-III from 5-aminolevulinate
Step 1 of 4: porphobilinogen synthase (EC 4.2.1.24). Genes: C5F44_06635 (A0A2T4JB63)
  2 5-aminolevulinate = porphobilinogen + 2 H2O + H(+) [RHEA:24064]
Step 2 of 4: hydroxymethylbilane synthase (EC 2.5.1.61). Genes: hemC (C5F44_11100, A0A2T4J8D4)
  4 porphobilinogen + H2O = hydroxymethylbilane + 4 NH4(+) [RHEA:13185]
Step 4 of 4: uroporphyrinogen decarboxylase (EC 4.1.1.37). Genes: hemE (C5F44_11105, A0A2T4J8F7)
  uroporphyrinogen III + 4 H(+) = coproporphyrinogen III + 4 CO2 [RHEA:19865]

Sub-pathway: protoporphyrinogen-IX from coproporphyrinogen-III (AdoMet route)
Step 1 of 1: coproporphyrinogen dehydrogenase (EC 1.3.98.3). Genes: hemN (C5F44_12825, A0A2T4J776)
  coproporphyrinogen III + 2 S-adenosyl-L-methionine = protoporphyrinogen IX + 2 5'-deoxyadenosine + 2 L-methionine + 2 CO2 [RHEA:15425]

Sub-pathway: protoporphyrin-IX from protoporphyrinogen-IX
Step 1 of 1. Genes: C5F44_01105 (A0A2T4JEY8)
  protoporphyrinogen IX + 3 A = protoporphyrin IX + 3 AH2 [RHEA:62000]
